A KEGG organism pathway
Organism: Diaphorobacter sp. HDW4A (Prokaryotes > Bacteria > Betaproteobacteria > Diaphorobacter)
The steps and any description are KEGG's general ones. This genome's genes are matched to them by orthology.

Reaction sequence 1
Step 1: L-Aspartate => 4-Phospho-L-aspartate. ATP + L-Aspartate <=> ADP + 4-Phospho-L-aspartate (R00480, EC 2.7.2.4). Catalysed by aspartate kinase: G7047_05270.
Step 2: 4-Phospho-L-aspartate => L-Aspartate 4-semialdehyde. L-Aspartate 4-semialdehyde + Orthophosphate + NADP+ <=> 4-Phospho-L-aspartate + NADPH + H+ (R02291, EC 1.2.1.11). Catalysed by aspartate-semialdehyde dehydrogenase: asd (G7047_01360).
Step 3: L-Aspartate 4-semialdehyde => (2S,4S)-4-Hydroxy-2,3,4,5-tetrahydrodipicolinate. L-Aspartate 4-semialdehyde + Pyruvate <=> (2S,4S)-4-Hydroxy-2,3,4,5-tetrahydrodipicolinate + H2O (R10147, EC 4.3.3.7). Catalysed by 4-hydroxy-tetrahydrodipicolinate synthase: G7047_16150, dapA (G7047_01555), G7047_08825.
Step 4: (2S,4S)-4-Hydroxy-2,3,4,5-tetrahydrodipicolinate => 2,3,4,5-Tetrahydrodipicolinate. 2,3,4,5-Tetrahydrodipicolinate + NAD+ + H2O <=> (2S,4S)-4-Hydroxy-2,3,4,5-tetrahydrodipicolinate + NADH + H+ (R04198, EC 1.17.1.8). Catalysed by 4-hydroxy-tetrahydrodipicolinate reductase: dapB (G7047_26735). Alternatively: 2,3,4,5-Tetrahydrodipicolinate + NADP+ + H2O <=> (2S,4S)-4-Hydroxy-2,3,4,5-tetrahydrodipicolinate + NADPH + H+ (R04199, EC 1.17.1.8). Catalysed by 4-hydroxy-tetrahydrodipicolinate reductase: dapB.
Step 5: 2,3,4,5-Tetrahydrodipicolinate => N-Succinyl-2-L-amino-6-oxoheptanedioate. Succinyl-CoA + 2,3,4,5-Tetrahydrodipicolinate + H2O <=> CoA + N-Succinyl-2-L-amino-6-oxoheptanedioate (R04365, EC 2.3.1.117). Catalysed by 2,3,4,5-tetrahydropyridine-2,6-dicarboxylate N-succinyltransferase: dapD (G7047_09325).
Step 6: N-Succinyl-2-L-amino-6-oxoheptanedioate <=> N-Succinyl-LL-2,6-diaminoheptanedioate. N-Succinyl-LL-2,6-diaminoheptanedioate + 2-Oxoglutarate <=> N-Succinyl-2-L-amino-6-oxoheptanedioate + L-Glutamate (R04475, EC 2.6.1.17). Catalysed by acetylornithine/N-succinyldiaminopimelate aminotransferase: G7047_15605; N-succinyldiaminopimelate aminotransferase: G7047_09330.
Step 7: N-Succinyl-LL-2,6-diaminoheptanedioate => LL-2,6-Diaminoheptanedioate. N-Succinyl-LL-2,6-diaminoheptanedioate + H2O <=> Succinate + LL-2,6-Diaminoheptanedioate (R02734, EC 3.5.1.18). Catalysed by succinyl-diaminopimelate desuccinylase: dapE (G7047_09315).
Step 8: LL-2,6-Diaminoheptanedioate <=> meso-2,6-Diaminoheptanedioate (R02735, EC 5.1.1.7). Catalysed by diaminopimelate epimerase: dapF (G7047_27785).
Step 9: meso-2,6-Diaminoheptanedioate => L-Lysine. meso-2,6-Diaminoheptanedioate <=> L-Lysine + CO2 (R00451, EC 4.1.1.20). Catalysed by diaminopimelate decarboxylase: lysA (G7047_28995).

Further reactions
2-Oxoadipate <=> L-2-Aminoadipate. L-2-Aminoadipate + 2-Oxoglutarate <=> 2-Oxoadipate + L-Glutamate (R01939, EC 2.6.1.39). Catalysed by 2-aminoadipate transaminase: G7047_27320, G7047_03600.
meso-2,6-Diaminoheptanedioate => UDP-N-acetylmuramoyl-L-alanyl-gamma-D-glutamyl-meso-2,6-diaminopimelate. ATP + UDP-N-acetylmuramoyl-L-alanyl-D-glutamate + meso-2,6-Diaminoheptanedioate <=> ADP + Orthophosphate + UDP-N-acetylmuramoyl-L-alanyl-gamma-D-glutamyl-meso-2,6-diaminopimelate (R02788, EC 6.3.2.13). Catalysed by UDP-N-acetylmuramoyl-L-alanyl-D-glutamate--2,6-diaminopimelate ligase: G7047_27910.
UDP-N-acetylmuramoyl-L-alanyl-gamma-D-glutamyl-meso-2,6-diaminopimelate => UDP-N-acetylmuramoyl-L-alanyl-D-glutamyl-6-carboxy-L-lysyl-D-alanyl-D-alanine. ATP + UDP-N-acetylmuramoyl-L-alanyl-gamma-D-glutamyl-meso-2,6-diaminopimelate + D-Alanyl-D-alanine <=> ADP + Orthophosphate + UDP-N-acetylmuramoyl-L-alanyl-D-glutamyl-6-carboxy-L-lysyl-D-alanyl-D-alanine (R04617, EC 6.3.2.10). Catalysed by UDP-N-acetylmuramoyl-tripeptide--D-alanyl-D-alanine ligase: murF (G7047_27915).
L-Homoserine <=> L-Aspartate 4-semialdehyde. L-Homoserine + NAD+ <=> L-Aspartate 4-semialdehyde + NADH + H+ (R01773, EC 1.1.1.3). Catalysed by homoserine dehydrogenase: G7047_23275, G7047_01510.
L-Homoserine <=> L-Aspartate 4-semialdehyde. L-Homoserine + NADP+ <=> L-Aspartate 4-semialdehyde + NADPH + H+ (R01775, EC 1.1.1.3). Catalysed by homoserine dehydrogenase: G7047_23275, G7047_01510.

This pathway is Lysine biosynthesis - Diaphorobacter sp. HDW4A.
KEGG pathway dih00300
Class: Metabolism > Amino acid metabolism

Modules complete in this genome
Lysine biosynthesis, succinyl-DAP pathway, aspartate => lysine (M00016)
